Organism: Brassica napus
Source: MapMan bin assignment (PLAZA 5.0)

Genes assigned to this bin (1):
- A04p09410

MapMan bin: Protein biosynthesis > organelle machinery > mitochondrial ribosome > large ribosomal subunit proteome > component mtRPL5
Identifier: 17.7.1.1.6
Parent bin: Protein biosynthesis > organelle machinery > mitochondrial ribosome > large ribosomal subunit proteome
